A KEGG organism pathway
Organism: Pseudopropionibacterium propionicum (Prokaryotes > Bacteria > Actinomycetota > Arachnia)
The steps and any description are KEGG's general ones. This genome's genes are matched to them by orthology.

Reaction sequence 1:
1) Propanoyl-CoA => (S)-Methylmalonyl-CoA. ATP + Propanoyl-CoA + HCO3- <=> ADP + Orthophosphate + (S)-Methylmalonyl-CoA (R01859, EC 6.4.1.3). Catalysed by propionyl-CoA carboxylase beta subunit: HMPREF9154_0943; acetyl-CoA/propionyl-CoA/long-chain acyl-CoA carboxylase, biotin carboxylase, biotin carboxyl carrier protein: pycA (HMPREF9154_0932).
2) (S)-Methylmalonyl-CoA <=> (R)-Methylmalonyl-CoA. (R)-Methylmalonyl-CoA <=> (S)-Methylmalonyl-CoA (R02765, EC 5.1.99.1). Catalysed by methylmalonyl-CoA/ethylmalonyl-CoA epimerase: mce (HMPREF9154_1431).
3) (R)-Methylmalonyl-CoA <=> Succinyl-CoA (R00833, EC 5.4.99.2). Catalysed by methylmalonyl-CoA mutase: HMPREF9154_0412, mutA (HMPREF9154_0413).

Further reactions:
  3-Oxopropanoate => Acetyl-CoA. 3-Oxopropanoate + CoA + NAD+ <=> Acetyl-CoA + CO2 + NADH + H+ (R00705, EC 1.2.1.18, 1.2.1.27). Catalysed by malonate-semialdehyde dehydrogenase (acetylating) / methylmalonate-semialdehyde dehydrogenase: mmsA (HMPREF9154_0205).
  3-Oxopropanoate => Acetyl-CoA. 3-Oxopropanoate + CoA + NADP+ <=> Acetyl-CoA + CO2 + NADPH + H+ (R00706, EC 1.2.1.18). Catalysed by malonate-semialdehyde dehydrogenase (acetylating) / methylmalonate-semialdehyde dehydrogenase: mmsA.
  Propanoyl phosphate <=> Propanoyl-CoA. Propanoyl-CoA + Orthophosphate <=> Propanoyl phosphate + CoA (R00921, EC 2.3.1.8). Catalysed by phosphate acetyltransferase: pta (HMPREF9154_0302).
  Thiamin diphosphate + 2-Oxobutanoate => 2-(alpha-Hydroxypropyl)thiamine diphosphate. 2-Oxobutanoate + Thiamin diphosphate <=> 2-(alpha-Hydroxypropyl)thiamine diphosphate + CO2 (R10996, EC 1.2.4.4). Catalysed by 2-oxoisovalerate dehydrogenase E1 component subunit alpha: pdhA (HMPREF9154_0326); 2-oxoisovalerate dehydrogenase E1 component subunit beta: pdhB (HMPREF9154_0327); 2-oxoisovalerate dehydrogenase E1 component: HMPREF9154_0646.
  2-(alpha-Hydroxypropyl)thiamine diphosphate + Enzyme N6-(lipoyl)lysine <=> Enzyme N6-(S-propyldihydrolipoyl)lysine + Thiamin diphosphate (R10997, EC 1.2.4.4). Catalysed by 2-oxoisovalerate dehydrogenase E1 component subunit alpha: pdhA; 2-oxoisovalerate dehydrogenase E1 component subunit beta: pdhB; 2-oxoisovalerate dehydrogenase E1 component: HMPREF9154_0646.
  Enzyme N6-(S-propyldihydrolipoyl)lysine => Enzyme N6-(dihydrolipoyl)lysine + Propanoyl-CoA. Propanoyl-CoA + Enzyme N6-(dihydrolipoyl)lysine <=> CoA + Enzyme N6-(S-propyldihydrolipoyl)lysine (R10998, EC 2.3.1.168). Catalysed by 2-oxoisovalerate dehydrogenase E2 component (dihydrolipoyl transacylase): HMPREF9154_0328.
  Enzyme N6-(dihydrolipoyl)lysine => Enzyme N6-(lipoyl)lysine. Enzyme N6-(dihydrolipoyl)lysine + NAD+ <=> Enzyme N6-(lipoyl)lysine + NADH + H+ (R07618, EC 1.8.1.4). Catalysed by dihydrolipoyl dehydrogenase: lpdA_2 (HMPREF9154_1580), lpdA_1 (HMPREF9154_0645), HMPREF9154_2102.
  Propanoate <=> Propanoyl phosphate. ATP + Propanoate <=> ADP + Propanoyl phosphate (R01353, EC 2.7.2.1). Catalysed by acetate kinase: ackA (HMPREF9154_0301).
  Acetyl-CoA => Malonyl-CoA. ATP + Acetyl-CoA + HCO3- <=> ADP + Orthophosphate + Malonyl-CoA (R00742, EC 6.4.1.2). Catalysed by acetyl-CoA/propionyl-CoA/long-chain acyl-CoA carboxylase, biotin carboxylase, biotin carboxyl carrier protein: pycA.
  Malonyl-CoA <=> Acetyl-CoA. Malonyl-CoA + Pyruvate <=> Acetyl-CoA + Oxaloacetate (R00353, EC 2.1.3.1). Catalysed by methylmalonyl-CoA carboxyltransferase 5S subunit: HMPREF9154_0665; methylmalonyl-CoA carboxyltransferase 12S subunit: HMPREF9154_0667; methylmalonyl-CoA carboxyltransferase 1.3S subunit: HMPREF9154_0669.
  (S)-Methylmalonyl-CoA <=> Propanoyl-CoA. (S)-Methylmalonyl-CoA + Pyruvate <=> Propanoyl-CoA + Oxaloacetate (R00930, EC 2.1.3.1). Catalysed by methylmalonyl-CoA carboxyltransferase 5S subunit: HMPREF9154_0665.
  (S)-Methylmalonate semialdehyde => Propanoyl-CoA. (S)-Methylmalonate semialdehyde + CoA + NAD+ <=> Propanoyl-CoA + CO2 + NADH + H+ (R00935, EC 1.2.1.27). Catalysed by malonate-semialdehyde dehydrogenase (acetylating) / methylmalonate-semialdehyde dehydrogenase: mmsA.
  2-Hydroxybutanoic acid <=> 2-Oxobutanoate. 2-Hydroxybutanoic acid + NAD+ <=> 2-Oxobutanoate + NADH + H+ (R01000, EC 1.1.1.27). Catalysed by L-lactate dehydrogenase: HMPREF9154_0569.
  Propane-1,2-diol => Propanal. Propane-1,2-diol <=> Propanal + H2O (R02376, EC 4.2.1.28). Catalysed by propanediol dehydratase large subunit: dhaB (HMPREF9154_2978); propanediol dehydratase medium subunit: dhaC (HMPREF9154_2979); propanediol dehydratase small subunit: dhaE (HMPREF9154_2980).
  Propanal => Propanoyl-CoA. Propanal + NAD+ + CoA <=> Propanoyl-CoA + NADH + H+ (R09097, EC 1.2.1.87). Catalysed by propionaldehyde dehydrogenase: HMPREF9154_2990.

Name of this pathway: Propanoate metabolism - Pseudopropionibacterium propionicum
KEGG pathway ppc00640
Class: Metabolism > Carbohydrate metabolism
